EMBL GEMs Ferrimonas senticii DSM 18821: Murein Recycling
Organism: Ferrimonas senticii DSM 18821
34 reactions and 26 genes.
The model file names no subsystems; reactions are grouped by the subsystem or pathway that their identifiers have in BiGG, VMH, KEGG or MetaCyc, so a group may be only a fragment of its pathway.

1. L-alanyl-gamma-glutamate epimerase (ALAGLUE), EC 5.1.1.20
   L-alanine-D-glutamate ⇌ L-alanine-L-glutamate  (cytosol)

2. L-alanyl-gamma-L-glutamate peptidase (LALGP), EC 3.4.13.18
   L-alanine-L-glutamate + H2O → L-Alanine + L-Glutamate  (cytosol)
   Genes: WP_028115908.1

3. Murein D,D-endopeptidase (murein3px4p) (periplasm) (MDDEP2pp)
   H2O + Two disacharide linked murein units, tripeptide crosslinked tetrapeptide (A2pm->D-ala) (middle of chain) → Two linked disacharide tetrapeptide and tripeptide murein units (uncrosslinked, middle of chain)  (periplasm)
   Genes: WP_051201832.1

4. Murein lytic transglycosylase (murein4p3p) (periplasm) (MLTGY2pp)
   Two linked disacharide tetrapeptide and tripeptide murein units (uncrosslinked, middle of chain) → N-Acetyl-D-glucosamine(anhydrous)N-Acetylmuramyl-tripeptide + N-Acetyl-D-glucosamine(anhydrous)N-Acetylmuramyl-tetrapeptide  (periplasm)
   Genes: WP_028116497.1 or WP_028117016.1 or WP_035387503.1 or WP_051202061.1 or WP_084631234.1

5. N-Acetyl-D-glucosamine(anhydrous)N-Acetylmuramyl-tripeptide amidase (periplasm) (AGM3PApp)
   N-Acetyl-D-glucosamine(anhydrous)N-Acetylmuramyl-tripeptide + H2O → L-alanine-D-glutamate-meso-2,6-diaminoheptanedioate + N-Acetyl-D-glucosamine(anhydrous)N-Acetylmuramic acid  (periplasm)
   Genes: WP_028115764.1

6. Tripeptide (LalaDgluMdap) transport via ABC system (periplasm) (3PEPTabcpp)
   ATP [cytosol] + H2O [cytosol] + L-alanine-D-glutamate-meso-2,6-diaminoheptanedioate [periplasm] → L-alanine-D-glutamate-meso-2,6-diaminoheptanedioate [cytosol] + ADP [cytosol] + H+ [cytosol] + Phosphate [cytosol]
   Genes: WP_028117145.1 and WP_028117147.1 and WP_028117148.1 and WP_035387314.1 and WP_051202101.1

7. UDP-N-acetylmuramate:L-alanyl-gamma-D-glutamyl-meso-diaminopimelate ligase (UM3PL)
   L-alanine-D-glutamate-meso-2,6-diaminoheptanedioate + ATP + UDP-N-acetylmuramate → ADP + H+ + Phosphate + UDP-N-acetylmuramoyl-L-alanyl-D-gamma-glutamyl-meso-2,6-diaminopimelate  (cytosol)
   Genes: WP_028115980.1

8. GlcNAc-anhMurNAc transport in via proton symport (periplasm) (AGMt2pp)
   N-Acetyl-D-glucosamine(anhydrous)N-Acetylmuramic acid [periplasm] + H+ [periplasm] → N-Acetyl-D-glucosamine(anhydrous)N-Acetylmuramic acid [cytosol] + H+ [cytosol]
   Genes: WP_028117679.1

9. N-Acetyl-D-glucosamine(anhydrous)N-Acetylmuramyl beta -1,4-N-acetylglucosaminidase (AGMH)
   N-Acetyl-D-glucosamine(anhydrous)N-Acetylmuramic acid + H2O → N-Acetyl-D-glucosamine + 1,6-anhydrous-N-Acetylmuramate  (cytosol)
   Genes: WP_051202182.1

10. N-acetylglucosamine kinase (ACGAMK), EC 2.7.1.59
   N-Acetyl-D-glucosamine + ATP → N-Acetyl-D-glucosamine 6-phosphate + ADP + H+  (cytosol)

11. 1,6-anhydrous-N-Acetylmuramate kinase (ANHMK)
   1,6-anhydrous-N-Acetylmuramate + ATP + H2O → N-acetylmuramate 6-phosphate + ADP + H+  (cytosol)
   Genes: WP_028115852.1

12. GlcNAc-anhMurNAc tripeptide transport in via proton symport (periplasm) (AGM3Pt2pp)
   N-Acetyl-D-glucosamine(anhydrous)N-Acetylmuramyl-tripeptide [periplasm] + H+ [periplasm] → N-Acetyl-D-glucosamine(anhydrous)N-Acetylmuramyl-tripeptide [cytosol] + H+ [cytosol]
   Genes: WP_028117679.1

13. N-Acetyl-D-glucosamine(anhydrous)N-Acetylmuramyl-tripeptide amidase (AGM3PA)
   N-Acetyl-D-glucosamine(anhydrous)N-Acetylmuramyl-tripeptide + H2O → L-alanine-D-glutamate-meso-2,6-diaminoheptanedioate + N-Acetyl-D-glucosamine(anhydrous)N-Acetylmuramic acid  (cytosol)
   Genes: WP_028116183.1

14. N-Acetyl-D-glucosamine(anhydrous)N-Acetylmuramyl-tripeptide beta -1,4-N-acetylglucosaminidase (AGM3PH)
   N-Acetyl-D-glucosamine(anhydrous)N-Acetylmuramyl-tripeptide + H2O → N-Acetyl-D-glucosamine + 1,6-anhydrous-N-Acetylmuramyl-tripeptide  (cytosol)
   Genes: WP_051202182.1

15. Anhydrous-N-Acetylmuramyl-tripeptide amidase (AM3PA)
   1,6-anhydrous-N-Acetylmuramyl-tripeptide + H2O → L-alanine-D-glutamate-meso-2,6-diaminoheptanedioate + 1,6-anhydrous-N-Acetylmuramate  (cytosol)
   Genes: WP_028116183.1

16. N-Acetyl-D-glucosamine(anhydrous)N-Acetylmuramyl-tetrapeptide amidase (periplasm) (AGM4PApp)
   N-Acetyl-D-glucosamine(anhydrous)N-Acetylmuramyl-tetrapeptide + H2O → L-alanine-D-glutamate-meso-2,6-diaminoheptanedioate-D-alanine + N-Acetyl-D-glucosamine(anhydrous)N-Acetylmuramic acid  (periplasm)
   Genes: WP_028115764.1

17. Tetrapeptide (LalaDgluMdapDala) transport via ABC system (periplasm) (4PEPTabcpp)
   ATP [cytosol] + H2O [cytosol] + L-alanine-D-glutamate-meso-2,6-diaminoheptanedioate-D-alanine [periplasm] → L-alanine-D-glutamate-meso-2,6-diaminoheptanedioate-D-alanine [cytosol] + ADP [cytosol] + H+ [cytosol] + Phosphate [cytosol]
   Genes: WP_028117145.1 and WP_028117147.1 and WP_028117148.1 and WP_035387314.1 and WP_051202101.1

18. Tetrapeptide L,D-carboxypeptidase (4PCP)
   L-alanine-D-glutamate-meso-2,6-diaminoheptanedioate-D-alanine + H2O → L-alanine-D-glutamate-meso-2,6-diaminoheptanedioate + D-Alanine  (cytosol)
   Genes: WP_028115115.1

19. UDP-N-acetylmuramate:L-alanyl-gamma-D-glutamyl-meso-diaminopimelate-D-alanine ligase (UM4PL)
   L-alanine-D-glutamate-meso-2,6-diaminoheptanedioate-D-alanine + ATP + UDP-N-acetylmuramate → ADP + H+ + Phosphate + UDP-N-acetylmuramoyl-L-alanyl-D-gamma-glutamyl-meso-2,6-diaminopimelate-D-alanine  (cytosol)
   Genes: WP_028115980.1

20. UDP-N-acetylmuramoyl-L-alanyl-D-gamma-glutamyl-meso-2,6-diaminopimelate-D-alanine L,D-carboxypeptidase (UM4PCP)
   H2O + UDP-N-acetylmuramoyl-L-alanyl-D-gamma-glutamyl-meso-2,6-diaminopimelate-D-alanine → D-Alanine + UDP-N-acetylmuramoyl-L-alanyl-D-gamma-glutamyl-meso-2,6-diaminopimelate  (cytosol)
   Genes: WP_028115115.1

21. GlcNAc-anhMurNAc tetrapeptide transport in via proton symport (periplasm) (AGM4Pt2pp)
   N-Acetyl-D-glucosamine(anhydrous)N-Acetylmuramyl-tetrapeptide [periplasm] + H+ [periplasm] → N-Acetyl-D-glucosamine(anhydrous)N-Acetylmuramyl-tetrapeptide [cytosol] + H+ [cytosol]
   Genes: WP_028117679.1

22. N-Acetyl-D-glucosamine(anhydrous)N-Acetylmuramyl-tetrapeptide amidase (AGM4PA)
   N-Acetyl-D-glucosamine(anhydrous)N-Acetylmuramyl-tetrapeptide + H2O → L-alanine-D-glutamate-meso-2,6-diaminoheptanedioate-D-alanine + N-Acetyl-D-glucosamine(anhydrous)N-Acetylmuramic acid  (cytosol)
   Genes: WP_028116183.1

23. N-Acetyl-D-glucosamine(anhydrous)N-Acetylmuramyl-tetrapeptide L,D-carboxypeptidase (AGM4PCP)
   N-Acetyl-D-glucosamine(anhydrous)N-Acetylmuramyl-tetrapeptide + H2O → D-Alanine + N-Acetyl-D-glucosamine(anhydrous)N-Acetylmuramyl-tripeptide  (cytosol)
   Genes: WP_028115115.1

24. N-Acetyl-D-glucosamine(anhydrous)N-Acetylmuramyl-tetrapeptide beta -1,4-N-acetylglucosaminidase (AGM4PH)
   N-Acetyl-D-glucosamine(anhydrous)N-Acetylmuramyl-tetrapeptide + H2O → N-Acetyl-D-glucosamine + 1,6-anhydrous-N-Acetylmuramyl-tetrapeptide  (cytosol)
   Genes: WP_051202182.1

25. Anhydrous-N-Acetylmuramyl-tetrapeptide amidase (AM4PA)
   1,6-anhydrous-N-Acetylmuramyl-tetrapeptide + H2O → L-alanine-D-glutamate-meso-2,6-diaminoheptanedioate-D-alanine + 1,6-anhydrous-N-Acetylmuramate  (cytosol)
   Genes: WP_028116183.1

26. Anhydrous-N-Acetylmuramyl-tetrapeptide L,D-carboxypeptidase (AM4PCP)
   1,6-anhydrous-N-Acetylmuramyl-tetrapeptide + H2O → D-Alanine + 1,6-anhydrous-N-Acetylmuramyl-tripeptide  (cytosol)
   Genes: WP_028115115.1

27. Murein D,D-endopeptidase (murein5px4p) (periplasm) (MDDEP3pp)
   H2O + Two disacharide linked murein units, pentapeptide crosslinked tetrapeptide (A2pm->D-ala) (middle of chain) → Two linked disacharide pentapeptide and tetrapeptide murein units (uncrosslinked, middle of chain)  (periplasm)
   Genes: WP_051201832.1

28. Murein D,D-endopeptidase (murein4px4px4p) (periplasm) (MDDEP4pp)
   H2O + Three disacharide linked murein units (tetrapeptide crosslinked tetrapeptide (A2pm->D-ala) & tetrapeptide corsslinked tetrapeptide (A2pm->D-ala)) (middle of chain) → Three disacharide linked murein units (tetrapeptide crosslinked tetrapeptide (A2pm->D-ala), one uncrosslinked tetrapaptide) (middle of chain)  (periplasm)
   Genes: WP_051201832.1

29. Murein lytic transglycosylase (murein4px4p4p) (periplasm) (MLTGY4pp)
   Three disacharide linked murein units (tetrapeptide crosslinked tetrapeptide (A2pm->D-ala), one uncrosslinked tetrapaptide) (middle of chain) → N-Acetyl-D-glucosamine(anhydrous)N-Acetylmuramyl-tetrapeptide + Two disacharide linked murein units, tetrapeptide corsslinked tetrapeptide (A2pm->D-ala) (middle of chain)  (periplasm)
   Genes: WP_028116497.1 or WP_028117016.1 or WP_035387503.1 or WP_051202061.1 or WP_084631234.1

30. Murein D,D-endopeptidase (murein4px4p) (periplasm) (MDDEP1pp)
   H2O + Two disacharide linked murein units, tetrapeptide corsslinked tetrapeptide (A2pm->D-ala) (middle of chain) → Two linked disacharide tetrapeptide murein units (uncrosslinked, middle of chain)  (periplasm)
   Genes: WP_051201832.1

31. Murein lytic transglycosylase (murein4p4p) (periplasm) (MLTGY1pp)
   Two linked disacharide tetrapeptide murein units (uncrosslinked, middle of chain) → 2 N-Acetyl-D-glucosamine(anhydrous)N-Acetylmuramyl-tetrapeptide  (periplasm)
   Genes: WP_028116497.1 or WP_028117016.1 or WP_035387503.1 or WP_051202061.1 or WP_084631234.1

32. Murein L,D-endopeptidase (murein3px3p) (periplasm) (MLDEP1pp)
   H2O + Two disacharide linked murein units, tripeptide crosslinked tripeptide (A2pm->A2pm) (middle of chain) → Two linked disacharide tripeptide murein units (uncrosslinked, middle of chain)  (periplasm)
   Genes: WP_028115492.1 or WP_028116195.1 or WP_028116777.1 or WP_028117047.1 or WP_028117174.1 or WP_035386916.1 or WP_035387326.1

33. Murein lytic transglycosylase (murein3p3p) (periplasm) (MLTGY3pp)
   Two linked disacharide tripeptide murein units (uncrosslinked, middle of chain) → 2 N-Acetyl-D-glucosamine(anhydrous)N-Acetylmuramyl-tripeptide  (periplasm)
   Genes: WP_028116497.1 or WP_028117016.1 or WP_035387503.1 or WP_051202061.1 or WP_084631234.1

34. Murein L,D-endopeptidase (murein5px3p) (periplasm) (MLDEP2pp)
   H2O + Two disacharide linked murein units, pentapeptide corsslinked tripeptide (A2pm->A2pm) (middle of chain) → Two linked disacharide pentapeptide and tripeptide murein units (uncrosslinked, middle of chain)  (periplasm)
   Genes: WP_028115492.1 or WP_028116195.1 or WP_028116777.1 or WP_028117047.1 or WP_028117174.1 or WP_035386916.1 or WP_035387326.1

Genes: WP_028117145.1, WP_028117147.1, WP_028117148.1, WP_035387314.1, WP_051202101.1, WP_028115115.1, WP_028116183.1, WP_028115764.1, WP_051202182.1, WP_028117679.1, WP_028115852.1, WP_028115908.1, WP_051201832.1, WP_028115492.1, WP_028116195.1, WP_028116777.1, WP_028117047.1, WP_028117174.1, WP_035386916.1, WP_035387326.1, WP_028116497.1, WP_028117016.1, WP_035387503.1, WP_051202061.1, WP_084631234.1, WP_028115980.1